Galactose metabolism in Pseudochelatococcus contaminans

Class: Carbohydrate metabolism. Proteins placed by automatic annotation (unreviewed entries).

Member: UDP-glucose 4-epimerase (EC 5.1.3.2). Genes: FHS81_002115 (A0A7W5Z4P1)
  UDP-alpha-D-glucose = UDP-alpha-D-galactose [RHEA:22168]
